XMP biosynthesis via de novo pathway in Grifola frondosa

Class: Purine metabolism. Proteins placed by automatic annotation (unreviewed entries).

Sub-pathway: XMP from IMP
Step 1 of 1: IMP dehydrogenase (EC 1.1.1.205). Genes: A0H81_14589 (A0A1C7LLD0), A0H81_06856 (A0A1C7M8N3)
  IMP + NAD(+) + H2O = XMP + NADH + H(+) [RHEA:11708]
